# Nucleotide metabolism > purines > extracellular ATP > ATP exporter (ANT1)

Organism: Arabidopsis thaliana
Source: MapMan bin assignment (PLAZA 5.0)

Genes assigned to this bin (1):
- PM-ANT (Mitochondrial substrate carrier family protein)

Identifier: 6.1.6.1
Parent bin: Nucleotide metabolism > purines > extracellular ATP
